Clusters of the STRING functional association network
Organism: Clostridium merdae

Riboflavin metabolic process, and Haloacid dehalogenase-like hydrolase: GCA_900176635_00368; GCA_900176635_00554; GCA_900176635_01071; GCA_900176635_01072; GCA_900176635_01073; GCA_900176635_01074; GCA_900176635_01161; GCA_900176635_01326; GCA_900176635_01382; GCA_900176635_01383; GCA_900176635_01482; GCA_900176635_01593; GCA_900176635_01868; GCA_900176635_02232; GCA_900176635_02269; GCA_900176635_02650
Riboflavin metabolic process, and ROK family: GCA_900176635_01071; GCA_900176635_01072; GCA_900176635_01073; GCA_900176635_01074; GCA_900176635_01382; GCA_900176635_01383; GCA_900176635_01482; GCA_900176635_01593; GCA_900176635_01868; GCA_900176635_02269
Riboflavin metabolic process: GCA_900176635_01071; GCA_900176635_01072; GCA_900176635_01073; GCA_900176635_01074; GCA_900176635_02269
Inorganic diphosphatase activity, and Detection of stimulus: GCA_900176635_00368; GCA_900176635_00554; GCA_900176635_01161; GCA_900176635_01326; GCA_900176635_02232; GCA_900176635_02650
Pyridine nucleotide biosynthetic process: GCA_900176635_00901; GCA_900176635_00902; GCA_900176635_00965; GCA_900176635_01407; GCA_900176635_01684
Tetrahydrofolate biosynthetic process: GCA_900176635_00348; GCA_900176635_02697; GCA_900176635_02698; GCA_900176635_02699; GCA_900176635_02700
Mixed, incl. Fatty acid metabolic process, and Fermentation: GCA_900176635_00094; GCA_900176635_00227; GCA_900176635_00369; GCA_900176635_00643; GCA_900176635_00644; GCA_900176635_00645; GCA_900176635_00704; GCA_900176635_00705; GCA_900176635_00706; GCA_900176635_00707; GCA_900176635_00708; GCA_900176635_00709; GCA_900176635_00710; GCA_900176635_00711; GCA_900176635_00712; GCA_900176635_00713; GCA_900176635_01013; GCA_900176635_01224; GCA_900176635_01489; GCA_900176635_01570; GCA_900176635_01598; GCA_900176635_01647; GCA_900176635_01648; GCA_900176635_01649; GCA_900176635_01668; GCA_900176635_01710; GCA_900176635_01711; GCA_900176635_01869; GCA_900176635_01944; GCA_900176635_01945; GCA_900176635_01968; GCA_900176635_01969; GCA_900176635_01970; GCA_900176635_01971; GCA_900176635_01972; GCA_900176635_01973; GCA_900176635_01974; GCA_900176635_01975; GCA_900176635_01976; GCA_900176635_02111; GCA_900176635_02141; GCA_900176635_02388; GCA_900176635_02389; GCA_900176635_02390; GCA_900176635_02409; GCA_900176635_02410; GCA_900176635_02413; GCA_900176635_02414; GCA_900176635_02415; GCA_900176635_02416; GCA_900176635_02417; GCA_900176635_02418; GCA_900176635_02419; GCA_900176635_02420; GCA_900176635_02421; GCA_900176635_02422; GCA_900176635_02423; GCA_900176635_02424; GCA_900176635_02490; GCA_900176635_02651
Butanoate metabolism, and Electron transfer flavoprotein domain: GCA_900176635_01013; GCA_900176635_01647; GCA_900176635_01648; GCA_900176635_01649; GCA_900176635_01710; GCA_900176635_01711; GCA_900176635_01968; GCA_900176635_01969; GCA_900176635_01970; GCA_900176635_01971; GCA_900176635_01972; GCA_900176635_01973; GCA_900176635_01974; GCA_900176635_01975; GCA_900176635_01976; GCA_900176635_02141; GCA_900176635_02388; GCA_900176635_02389; GCA_900176635_02390; GCA_900176635_02409; GCA_900176635_02410; GCA_900176635_02415; GCA_900176635_02416; GCA_900176635_02417; GCA_900176635_02418; GCA_900176635_02419; GCA_900176635_02420; GCA_900176635_02421; GCA_900176635_02422; GCA_900176635_02423; GCA_900176635_02424
Mixed, incl. Fermentation, and Butyrate metabolic process: GCA_900176635_01013; GCA_900176635_01647; GCA_900176635_01648; GCA_900176635_01649; GCA_900176635_01710; GCA_900176635_01711; GCA_900176635_02141; GCA_900176635_02388; GCA_900176635_02389; GCA_900176635_02390; GCA_900176635_02409; GCA_900176635_02410; GCA_900176635_02415; GCA_900176635_02416; GCA_900176635_02417; GCA_900176635_02418; GCA_900176635_02419; GCA_900176635_02420; GCA_900176635_02421; GCA_900176635_02422; GCA_900176635_02423; GCA_900176635_02424
Butyrate metabolic process, and Electron transfer flavoprotein domain: GCA_900176635_01647; GCA_900176635_01648; GCA_900176635_01649; GCA_900176635_01710; GCA_900176635_01711; GCA_900176635_02141; GCA_900176635_02388; GCA_900176635_02409; GCA_900176635_02410; GCA_900176635_02416; GCA_900176635_02417; GCA_900176635_02418; GCA_900176635_02419
Butyrate metabolic process, and Electron transfer flavoprotein FAD-binding domain: GCA_900176635_02141; GCA_900176635_02409; GCA_900176635_02410; GCA_900176635_02416; GCA_900176635_02417; GCA_900176635_02418; GCA_900176635_02419
Fermentation: GCA_900176635_02420; GCA_900176635_02421; GCA_900176635_02422; GCA_900176635_02423; GCA_900176635_02424
Mixed, incl. Acid-thiol ligase activity, and Phosphopantetheine: GCA_900176635_01972; GCA_900176635_01973; GCA_900176635_01974; GCA_900176635_01975; GCA_900176635_01976
Fatty acid biosynthesis, and Pyruvate metabolism: GCA_900176635_00094; GCA_900176635_00227; GCA_900176635_00369; GCA_900176635_00643; GCA_900176635_00644; GCA_900176635_00645; GCA_900176635_00704; GCA_900176635_00705; GCA_900176635_00706; GCA_900176635_00707; GCA_900176635_00708; GCA_900176635_00709; GCA_900176635_00710; GCA_900176635_00711; GCA_900176635_00712; GCA_900176635_00713; GCA_900176635_01224; GCA_900176635_01489; GCA_900176635_01570; GCA_900176635_01598; GCA_900176635_01668; GCA_900176635_01869; GCA_900176635_01944; GCA_900176635_01945; GCA_900176635_02111; GCA_900176635_02413; GCA_900176635_02414; GCA_900176635_02490; GCA_900176635_02651
Fatty acid metabolism, and Nitronate monooxygenase activity: GCA_900176635_00645; GCA_900176635_00704; GCA_900176635_00705; GCA_900176635_00706; GCA_900176635_00707; GCA_900176635_00708; GCA_900176635_00709; GCA_900176635_00710; GCA_900176635_00711; GCA_900176635_00712; GCA_900176635_00713; GCA_900176635_01944; GCA_900176635_01945; GCA_900176635_02111
Fatty acid synthase activity: GCA_900176635_00707; GCA_900176635_00710; GCA_900176635_00711; GCA_900176635_00712; GCA_900176635_00713
CoA carboxylase activity: GCA_900176635_00645; GCA_900176635_00705; GCA_900176635_00706; GCA_900176635_01944; GCA_900176635_01945
Pyruvate metabolism, and Ligase activity, forming carbon-carbon bonds: GCA_900176635_00227; GCA_900176635_00369; GCA_900176635_00643; GCA_900176635_00644; GCA_900176635_01224; GCA_900176635_01489; GCA_900176635_01598; GCA_900176635_01668; GCA_900176635_02413; GCA_900176635_02414; GCA_900176635_02490; GCA_900176635_02651
Mixed, incl. Ligase activity, forming carbon-carbon bonds, and Biotin: GCA_900176635_00643; GCA_900176635_00644; GCA_900176635_01489; GCA_900176635_01668; GCA_900176635_02413; GCA_900176635_02414
Pyruvate metabolism: GCA_900176635_00227; GCA_900176635_00369; GCA_900176635_01224; GCA_900176635_01598; GCA_900176635_02490; GCA_900176635_02651
Mixed, incl. 4Fe-4S binding domain, and Iron-containing alcohol dehydrogenase: GCA_900176635_00114; GCA_900176635_00141; GCA_900176635_00162; GCA_900176635_00269; GCA_900176635_00287; GCA_900176635_00416; GCA_900176635_00625; GCA_900176635_00626; GCA_900176635_00787; GCA_900176635_00788; GCA_900176635_00794; GCA_900176635_00795; GCA_900176635_00796; GCA_900176635_00800; GCA_900176635_00801; GCA_900176635_00936; GCA_900176635_00938; GCA_900176635_01041; GCA_900176635_01193; GCA_900176635_01199; GCA_900176635_01206; GCA_900176635_01427; GCA_900176635_01514; GCA_900176635_01722; GCA_900176635_01766; GCA_900176635_01815; GCA_900176635_01867; GCA_900176635_01893; GCA_900176635_02113; GCA_900176635_02212; GCA_900176635_02225; GCA_900176635_02246; GCA_900176635_02358
Mixed, incl. Iron-containing alcohol dehydrogenase, and Propanoate metabolism: GCA_900176635_00141; GCA_900176635_00287; GCA_900176635_00625; GCA_900176635_00626; GCA_900176635_00787; GCA_900176635_00788; GCA_900176635_00794; GCA_900176635_00795; GCA_900176635_00796; GCA_900176635_00800; GCA_900176635_00801; GCA_900176635_00936; GCA_900176635_00938; GCA_900176635_01193; GCA_900176635_01199; GCA_900176635_01206; GCA_900176635_01514; GCA_900176635_01815; GCA_900176635_01893; GCA_900176635_02212; GCA_900176635_02246
Taurine and hypotaurine metabolism, and Aldehyde dehydrogenase family: GCA_900176635_00787; GCA_900176635_00788; GCA_900176635_00794; GCA_900176635_00795; GCA_900176635_00796; GCA_900176635_00938; GCA_900176635_01514
Iron-containing alcohol dehydrogenase, and Alcohol dehydrogenase GroES-like domain: GCA_900176635_00141; GCA_900176635_00287; GCA_900176635_00936; GCA_900176635_01193; GCA_900176635_01199; GCA_900176635_01206; GCA_900176635_01815; GCA_900176635_01893; GCA_900176635_02212; GCA_900176635_02246
Alcohol dehydrogenase GroES-like domain, and Alcohol dehydrogenase (NAD+) activity: GCA_900176635_00141; GCA_900176635_01193; GCA_900176635_01199; GCA_900176635_01206; GCA_900176635_02212
Structural constituent of ribosome: GCA_900176635_00197; GCA_900176635_00453; GCA_900176635_00482; GCA_900176635_00522; GCA_900176635_00539; GCA_900176635_00541; GCA_900176635_00559; GCA_900176635_00653; GCA_900176635_00656; GCA_900176635_00837; GCA_900176635_00839; GCA_900176635_01518; GCA_900176635_01553; GCA_900176635_01555; GCA_900176635_01556; GCA_900176635_01559; GCA_900176635_01590; GCA_900176635_01794; GCA_900176635_01795; GCA_900176635_02268; GCA_900176635_02302; GCA_900176635_02514; GCA_900176635_02522; GCA_900176635_02527; GCA_900176635_02534
Small ribosomal subunit, and Ribosome: GCA_900176635_00197; GCA_900176635_00453; GCA_900176635_00482; GCA_900176635_00522; GCA_900176635_00837; GCA_900176635_00839; GCA_900176635_01518; GCA_900176635_01590; GCA_900176635_01794; GCA_900176635_01795; GCA_900176635_02268; GCA_900176635_02302; GCA_900176635_02514
4Fe-4S binding domain, and Thioredoxin domain: GCA_900176635_00114; GCA_900176635_00162; GCA_900176635_00269; GCA_900176635_00416; GCA_900176635_01041; GCA_900176635_01427; GCA_900176635_01722; GCA_900176635_01766; GCA_900176635_01867; GCA_900176635_02113; GCA_900176635_02225; GCA_900176635_02358
4Fe-4S binding domain, and Thioredoxin domain: GCA_900176635_00114; GCA_900176635_00416; GCA_900176635_01041; GCA_900176635_01427; GCA_900176635_01867; GCA_900176635_02113
Mixed, incl. Nickel, and NAD synthase: GCA_900176635_00966; GCA_900176635_00967; GCA_900176635_01645; GCA_900176635_01646; GCA_900176635_01958; GCA_900176635_02556
Mixed, incl. Glycerolipid metabolism, and Methylglyoxal synthase activity: GCA_900176635_00521; GCA_900176635_00654; GCA_900176635_00909; GCA_900176635_01029; GCA_900176635_01221; GCA_900176635_01330; GCA_900176635_01630; GCA_900176635_01637; GCA_900176635_01806; GCA_900176635_01807; GCA_900176635_01808; GCA_900176635_01809; GCA_900176635_01810; GCA_900176635_01811; GCA_900176635_01812; GCA_900176635_01813; GCA_900176635_01941; GCA_900176635_01956; GCA_900176635_02378
Mixed, incl. Phospholipid metabolism, and Glycerolipid metabolism: GCA_900176635_00521; GCA_900176635_00654; GCA_900176635_00909; GCA_900176635_01221; GCA_900176635_01330; GCA_900176635_01630; GCA_900176635_01806; GCA_900176635_01807; GCA_900176635_01808; GCA_900176635_01809; GCA_900176635_01810; GCA_900176635_01811; GCA_900176635_01812; GCA_900176635_01813
Mixed, incl. Glycerol metabolic process, and Tricarboxylic acid cycle: GCA_900176635_01808; GCA_900176635_01809; GCA_900176635_01810; GCA_900176635_01811; GCA_900176635_01812; GCA_900176635_01813
Small ribosomal subunit, and Structural constituent of ribosome: GCA_900176635_00453; GCA_900176635_00482; GCA_900176635_00837; GCA_900176635_01794; GCA_900176635_01795; GCA_900176635_02268; GCA_900176635_02302; GCA_900176635_02514
Phospholipid metabolism, and Arachidonic acid metabolism: GCA_900176635_00521; GCA_900176635_00654; GCA_900176635_00909; GCA_900176635_01221; GCA_900176635_01330; GCA_900176635_01630
Methylglyoxal synthase activity, and NUDIX domain: GCA_900176635_01029; GCA_900176635_01637; GCA_900176635_01941; GCA_900176635_01956; GCA_900176635_02378
Mixed, incl. Carbohydrate catabolic process, and Pentose phosphate pathway: GCA_900176635_00008; GCA_900176635_00068; GCA_900176635_00090; GCA_900176635_00092; GCA_900176635_00093; GCA_900176635_00102; GCA_900176635_00103; GCA_900176635_00107; GCA_900176635_00131; GCA_900176635_00250; GCA_900176635_00470; GCA_900176635_00471; GCA_900176635_00472; GCA_900176635_00660; GCA_900176635_00811; GCA_900176635_01052; GCA_900176635_01053; GCA_900176635_01054; GCA_900176635_01056; GCA_900176635_01194; GCA_900176635_01195; GCA_900176635_01228; GCA_900176635_01244; GCA_900176635_01245; GCA_900176635_01250; GCA_900176635_01251; GCA_900176635_01252; GCA_900176635_01253; GCA_900176635_01293; GCA_900176635_01375; GCA_900176635_01378; GCA_900176635_01394; GCA_900176635_01401; GCA_900176635_01402; GCA_900176635_01403; GCA_900176635_01532; GCA_900176635_01572; GCA_900176635_01665; GCA_900176635_01719; GCA_900176635_01748; GCA_900176635_01928; GCA_900176635_01929; GCA_900176635_02191; GCA_900176635_02240; GCA_900176635_02241; GCA_900176635_02253; GCA_900176635_02286; GCA_900176635_02472; GCA_900176635_02572; GCA_900176635_02573; GCA_900176635_02574; GCA_900176635_02632; GCA_900176635_02633; GCA_900176635_02634; GCA_900176635_02635
